One subsystem of phaeogem Hapterophycus canaliculatus MALE, a genome-scale metabolic model of Hapterophycus canaliculatus: 3 reactions and 23 genes.

1. Q-cycle
   a plastoquinol [cytosol] + 2 an oxidized plastocyanin [cytosol] + 2 H+ [extracellular] -> a plastoquinone [cytosol] + 2 a reduced plastocyanin [cytosol] + 4 H+ [cytosol]
   Genes: H_canaliculatus_M_contigs10457_2_1

2. RXN1YI0-14
   succinate [extracellular] + a plastoquinone [cytosol] -> fumarate [extracellular] + a plastoquinol [cytosol]
   Genes: (H_canaliculatus_M_contigs1494_1_1) or (H_canaliculatus_M_contigs2056_1_1) or (H_canaliculatus_M_contigs4924_1_1) or (H_canaliculatus_M_contigs32348_1_1 and H_canaliculatus_M_contigs11116_1_1 and H_canaliculatus_M_contigs51718_1_1) or (H_canaliculatus_M_contigs4924_1_1 and H_canaliculatus_M_contigs49291_1_1) or (H_canaliculatus_M_contigs11116_1_1) or (H_canaliculatus_M_contigs43380_1_1) or (H_canaliculatus_M_contigs49291_1_1) or (H_canaliculatus_M_contigs2056_1_1 and H_canaliculatus_M_contigs68533_1_1 and H_canaliculatus_M_contigs63504_1_1 and H_canaliculatus_M_contigs42719_1_1 and H_canaliculatus_M_contigs33794_1_1) or (H_canaliculatus_M_contigs68533_1_1) or (H_canaliculatus_M_contigs63504_1_1 and H_canaliculatus_M_contigs42719_1_1) or (H_canaliculatus_M_contigs33794_1_1) or (H_canaliculatus_M_contigs53239_1_1) or (H_canaliculatus_M_contigs63504_1_1) or (H_canaliculatus_M_contigs32348_1_1 and H_canaliculatus_M_contigs43380_1_1 and H_canaliculatus_M_contigs51718_1_1 and H_canaliculatus_M_contigs11116_1_1)

3. RXN1YI0-22
   4 a reduced plastocyanin [cytosol] + dioxygen [extracellular] + 8 H+ [extracellular] -> 4 H+ [cytosol] + 4 an oxidized plastocyanin [cytosol] + 2 H2O [extracellular]
   Genes: (H_canaliculatus_M_contigs212_2_1) or (H_canaliculatus_M_contigs2531_1_1) or (H_canaliculatus_M_contigs1559_2_1) or (H_canaliculatus_M_contigs11808_3_1) or (H_canaliculatus_M_contigs20872_2_1 and H_canaliculatus_M_contigs11808_3_1) or (H_canaliculatus_M_contigs3951_2_1) or (H_canaliculatus_M_contigs36738_1_1) or (H_canaliculatus_M_contigs20872_2_1) or (H_canaliculatus_M_contigs23145_2_1) or (H_canaliculatus_M_contigs62476_1_1)

Subsystem: succinate to cytochrome c oxidase via plastocyanin